A KEGG organism pathway
Organism: Cotesia typhae (Eukaryotes > Animals > Insects > Hymenoptera)
Projected from a reference pathway through KEGG orthologs, so not all of it need apply to this organism.
Only part of this genome's gene assignments is listed here.

[Interactions and regulation (reference wiring, genes placed by orthology)]
141536977 [AMFR] activates the complex of Rpl40 group (Rpl40, Rps27a, 141536432 [UBB_C], 141538346 [UBB_C]) + Marf/Miro/141523928 [FKBP8] by ubiquitination.
Smurf activates the complex of Rpl40 group + Marf/Miro/141523928 [FKBP8] by ubiquitination.
141530526 [MARCH5] activates the complex of Rpl40 group + Marf/Miro/141523928 [FKBP8] by ubiquitination.
141524915 [AMBRA1] activates Huwe1.
Huwe1 activates the complex of Rpl40 group + Marf/Miro/141523928 [FKBP8] by ubiquitination.
Tom20 activates 141527054 [SIAH1], Ari-1/141525403 [ARIH1] and Atg6.
Tom20 activates Park by phosphorylation.
Ari-1/141525403 [ARIH1] activates the complex of Rpl40 group + Marf/Miro/141523928 [FKBP8] by ubiquitination.
141527054 [SIAH1] activates the complex of Rpl40 group + Marf/Miro/141523928 [FKBP8] by ubiquitination.
Park activates the complex of Rpl40 group + Marf/Miro/141523928 [FKBP8] by ubiquitination.
Park inhibits Marf.
Marf binds Opa1.
Mul1 activates the complex of Rpl40 group + Marf/Miro/141523928 [FKBP8] by ubiquitination.
141532554 [BCL2L1] inhibits 141533340 [PGAM5].
141533340 [PGAM5] inhibits 141534756 [FUNDC1] by dephosphorylation.
141534756 [FUNDC1] binds Atg8a/141527136 [MAP1LC].
Usp30 inhibits Marf/Miro/141523928 [FKBP8].
Ckiialpha/Ckiibeta inhibits 141534756 [FUNDC1] by phosphorylation.
141525236 [SRC] inhibits 141534756 [FUNDC1] by phosphorylation.
Bnip3 binds Atg8a/141527136 [MAP1LC].
Ras85d/Ras64b/141530162 [MRAS] indirectly activates Sima.
Sima induces expression of Bnip3.
Eif2alpha activates Crc.
Crc induces expression of Park.
Bsk activates Jra by phosphorylation.
141523928 [FKBP8] binds Atg8a/141527136 [MAP1LC].
Mul1 binds Atg8a/141527136 [MAP1LC].
141535288 [SAM50] binds Atg8a/141527136 [MAP1LC].
Phb2 binds Atg8a/141527136 [MAP1LC].
Rabex-5 activates Rab5.
The complex of Mon1 + Ccz1 activates Rab7.
Fis1 activates Tbc1d15-17.
Tbc1d15-17 activates Rab7.

[Genes]
Rpl40 (141533805): ubiquitin-large subunit ribosomal protein L40e [K02927]
Rps27a (141536695): (RefSeq) ribosomal protein S27A [K02977]
Ckiialpha (141536957): (RefSeq) casein kinase II subunit alpha isoform X1 [K03097; EC 2.7.11.1]
Ckiibeta (141536061): casein kinase II subunit beta [K03115]
Eif2alpha (141534231): (RefSeq) eukaryotic translation initiation factor 2 subunit alpha [K03237]
Crc (141530610): cyclic AMP-dependent transcription factor ATF-4 [K04374]
Bsk (141525328): (RefSeq) mitogen-activated protein kinase dJNK [K04440; EC 2.7.11.24]
Jra (141535810): transcription factor AP-1 [K04448]
141527054: E3 ubiquitin-protein ligase SIAH1 [K04506; EC 2.3.2.27]
Park (141529668): (RefSeq) E3 ubiquitin-protein ligase parkin [K04556; EC 2.3.2.31]
141532554: Bcl-2-like 1 (apoptosis regulator Bcl-X) [K04570]
Smurf (141529836): (RefSeq) SMAD specific E3 ubiquitin protein ligase isoform X1 [K04678; EC 2.3.2.26]
Ikkepsilon (141524613): (RefSeq) I-kappaB kinase epsilon [K05410; EC 2.7.11.10]
141525236: LOW QUALITY PROTEIN: tyrosine-protein kinase Src64B-like [K05704; EC 2.7.10.2]
Marf (141529954): (RefSeq) mitochondrial assembly regulatory factor [K06030; EC 3.6.5.-]
141535288: outer membrane protein insertion porin family [K07277]
Ras85d (141527168): (RefSeq) ras-like protein 1 [K07827]
Ras64b (141525271): (RefSeq) ras-like protein 2 [K07830]
141530162: Ras-related protein M-Ras [K07831]
Miro (141530239): mitochondrial Rho GTPase 1 [K07870; EC 3.6.5.-]
Rab5 (141536556): (RefSeq) RAS oncogene family member Rab5 isoform X1 [K07888]
Rab7 (141524141): (RefSeq) RAS oncogene family member Rab7 [K07897; EC 3.6.5.2]
Sima (141531227): hypoxia-inducible factor 1 alpha [K08268]
Atg6 (141531180): (RefSeq) beclin-1-like Atg6 isoform X1 [K08334]
Atg8a (141532904): (RefSeq) GABA type A receptor-associated protein autophagy-related 8a [K08341]
141536432: polyubiquitin [K08770]
141538346: polyubiquitin-B [K08770]
Foxo (141537294): forkhead box protein O3 [K09408]
141523928: peptidyl-prolyl cis-trans isomerase FKBP8 [K09574; EC 5.2.1.8]
141527136: microtubule-associated protein 1 light chain 3 alpha [K10435]
Huwe1 (141527292): (RefSeq) HECT, UBA and WWE domain containing E3 ubiquitin protein ligase 1 isoform X1 [K10592; EC 2.3.2.26]
141536977: E3 ubiquitin-protein ligase AMFR [K10636; EC 2.3.2.36]
141530526: E3 ubiquitin-protein ligase MARCHF5 isoform X1 [K10660; EC 2.3.2.27]
Usp30 (141531769): (RefSeq) ubiquitin specific protease 30 [K11851; EC 3.4.19.12]
141525403: E3 ubiquitin-protein ligase ariadne-1-like [K11968; EC 2.3.2.31]
Ari-1 (141532596): (RefSeq) LOW QUALITY PROTEIN: E3 ubiquitin-protein ligase ariadne-1 [K11968; EC 2.3.2.31]
Ter94 (141529569): (RefSeq) transitional endoplasmic reticulum ATPase TER94 [K13525]
141534626: transitional endoplasmic reticulum ATPase TER94-like [K13525]
Bnip3 (141528360): (RefSeq) BCL2 interacting protein 3 isoform X1 [K15464]
141533340: serine/threonine-protein phosphatase PGAM5, mitochondrial-like [K15637; EC 3.1.3.16]
Mul1 (141531729): (RefSeq) mitochondrial E3 ubiquitin protein ligase 1 [K15688; EC 2.3.2.27]
Opa1 (141535352): (RefSeq) opa1 mitochondrial dynamin like GTPase isoform X1 [K17079; EC 3.6.5.5]
Phb2 (141532751): (RefSeq) prohibitin 2 [K17081]
Tom20 (141527189): mitochondrial import receptor subunit TOM20 [K17770]
Atg9 (141533999): (RefSeq) autophagy-related protein 9 isoform X1 [K17907]
Fis1 (141532015): mitochondrial fission 1 protein [K17969]
141524915: uncharacterized protein LOC141524915 isoform X1 [K17985]
141534756: FUN14 domain-containing protein 2 [K17986]
Rabex-5 (141524142): (RefSeq) rabaptin-5-associated exchange factor for Rab5 [K20131]
Tbc1d15-17 (141536870): (RefSeq) TBC1 domain family member 15\/17 [K20168]
Mon1 (141538035): (RefSeq) vacuolar fusion protein MON1 homolog [K20195]
Ccz1 (141531808): (RefSeq) vacuolar fusion protein CCZ1 [K27045]

The pathway described above: Mitophagy - animal - Cotesia typhae
KEGG pathway ctyp04137
Class: Cellular Processes > Transport and catabolism
